Pathway: Tryptophan metabolism - Vagococcus hydrophili
KEGG pathway vhy00380
Organism: Vagococcus hydrophili (Prokaryotes > Bacteria > Bacilli > Vagococcus)
The steps and any description are KEGG's general ones. This genome's genes are matched to them by orthology.
Class: Metabolism > Amino acid metabolism

## Reactions
* Indole-3-acetaldehyde => Indole-3-acetate. Indole-3-acetaldehyde + NAD+ + H2O <=> Indole-3-acetate + NADH + H+ (R02678, EC 1.2.1.3). Catalysed by aldehyde dehydrogenase (NAD+): G7082_14245, G7082_00480.
* (Indol-3-yl)acetamide => Indole-3-acetate. (Indol-3-yl)acetamide + H2O <=> Indole-3-acetate + Ammonia (R03096, EC 3.5.1.4). Catalysed by amidase: G7082_13795.
* 2-Oxoadipate => Glutaryl-CoA. 2-Oxoadipate + CoA + NAD+ <=> Glutaryl-CoA + CO2 + NADH + H+ (R01933, EC 1.2.1.-). Catalysed by dihydrolipoyl dehydrogenase: lpdA (G7082_14715), lpdA (G7082_01310), lpdA (G7082_10525), lpdA (G7082_12780).
* Acetoacetyl-CoA => Acetyl-CoA. 2 Acetyl-CoA <=> CoA + Acetoacetyl-CoA (R00238, EC 2.3.1.9). Catalysed by acetyl-CoA C-acetyltransferase: G7082_14625, G7082_03440, G7082_10500.
* 5-Hydroxyindoleacetaldehyde => 5-Hydroxyindoleacetate. 5-Hydroxyindoleacetaldehyde + NAD+ + H2O <=> 5-Hydroxyindoleacetate + H+ + NADH (R04903, EC 1.2.1.3). Catalysed by aldehyde dehydrogenase (NAD+): G7082_14245, G7082_00480.
